Pathway: Ubiquinone and other terpenoid-quinone biosynthesis - Aeromicrobium chenweiae
KEGG pathway aez00130
Organism: Aeromicrobium chenweiae (Prokaryotes > Bacteria > Actinomycetota > Aeromicrobium)
Derived from the reference map by orthology, which does not show that the pathway is active here.
Class: Metabolism > Metabolism of cofactors and vitamins

## Menaquinone biosynthesis, chorismate (+ polyprenyl-PP) => menaquinol (module M00116, partly present)
1. Chorismate <=> Isochorismate (R01717, EC 5.4.4.2). Catalysed by menaquinone-specific isochorismate synthase: C3E78_15605.
2. Isochorismate => 2-Succinyl-5-enolpyruvyl-6-hydroxy-3-cyclohexene-1-carboxylate. Isochorismate + 2-Oxoglutarate <=> 2-Succinyl-5-enolpyruvyl-6-hydroxy-3-cyclohexene-1-carboxylate + CO2 (R08165, EC 2.2.1.9). Catalysed by 2-succinyl-5-enolpyruvyl-6-hydroxy-3-cyclohexene-1-carboxylate synthase: C3E78_15635.
3. 2-Succinyl-5-enolpyruvyl-6-hydroxy-3-cyclohexene-1-carboxylate => (1R,6R)-6-Hydroxy-2-succinylcyclohexa-2,4-diene-1-carboxylate. Reaction R08166. No gene is listed for this step.
4. (1R,6R)-6-Hydroxy-2-succinylcyclohexa-2,4-diene-1-carboxylate => 2-Succinylbenzoate. 2-Succinylbenzoate + H2O <=> (1R,6R)-6-Hydroxy-2-succinylcyclohexa-2,4-diene-1-carboxylate (R04031, EC 4.2.1.113). Catalysed by o-succinylbenzoate synthase: menC (C3E78_04380), C3E78_15640.
5. 2-Succinylbenzoate => 2-Succinylbenzoyl-CoA. ATP + 2-Succinylbenzoate + CoA <=> AMP + Diphosphate + 2-Succinylbenzoyl-CoA (R04030, EC 6.2.1.26). Catalysed by o-succinylbenzoate---CoA ligase: C3E78_15650.
6. 2-Succinylbenzoyl-CoA <=> 1,4-Dihydroxy-2-naphthoyl-CoA. 2-Succinylbenzoyl-CoA <=> 1,4-Dihydroxy-2-naphthoyl-CoA + H2O (R07263, EC 4.1.3.36). Catalysed by naphthoate synthase: C3E78_00850.
7. 1,4-Dihydroxy-2-naphthoyl-CoA => 1,4-Dihydroxy-2-naphthoate. 1,4-Dihydroxy-2-naphthoyl-CoA + H2O <=> 1,4-Dihydroxy-2-naphthoate + CoA (R07262, EC 3.1.2.28). Catalysed by 1,4-dihydroxy-2-naphthoyl-CoA hydrolase: C3E78_17775.
8. 1,4-Dihydroxy-2-naphthoate + all-trans-Polyprenyl diphosphate => Demethylmenaquinol. all-trans-Polyprenyl diphosphate + 1,4-Dihydroxy-2-naphthoate <=> Demethylmenaquinol + Diphosphate + CO2 (R10757, EC 2.5.1.74). Catalysed by 1,4-dihydroxy-2-naphthoate polyprenyltransferase: C3E78_15660.
9. Demethylmenaquinol => Menaquinol. Demethylmenaquinol + S-Adenosyl-L-methionine <=> Menaquinol + S-Adenosyl-L-homocysteine (R09736, EC 2.1.1.163). Catalysed by demethylmenaquinone methyltransferase / 2-methoxy-6-polyprenyl-1,4-benzoquinol methylase: C3E78_15600.

## Further reactions
  2-Methoxy-6-all-trans-polyprenyl-1,4-benzoquinol => 5-Methoxy-2-methyl-3-(all-trans-polyprenyl)benzene-1,4-diol. S-Adenosyl-L-methionine + 2-Methoxy-6-all-trans-polyprenyl-1,4-benzoquinol <=> S-Adenosyl-L-homocysteine + 5-Methoxy-2-methyl-3-(all-trans-polyprenyl)benzene-1,4-diol (R09737, EC 2.1.1.201). Catalysed by demethylmenaquinone methyltransferase / 2-methoxy-6-polyprenyl-1,4-benzoquinol methylase: C3E78_15600.
  6-Amino-6-deoxyfutalosine => Futalosine. 6-Amino-6-deoxyfutalosine + H2O <=> Futalosine + Ammonia (R10695, EC 3.5.4.40). Catalysed by aminodeoxyfutalosine deaminase: C3E78_00355.
  Phylloquinone => Phylloquinol. Phylloquinone + NADH + H+ <=> Phylloquinol + NAD+ (R03816, EC 1.6.5.2). Catalysed by NAD(P)H dehydrogenase (quinone): C3E78_09800, C3E78_10730; NAD(P)H dehydrogenase (quinone): C3E78_04250, C3E78_06670.
  Menaquinone => Menaquinol. Menaquinone + H+ + NADH <=> Menaquinol + NAD+ (R02964, EC 1.6.5.2). Catalysed by NAD(P)H dehydrogenase (quinone): C3E78_09800, C3E78_10730; NAD(P)H dehydrogenase (quinone): C3E78_04250, C3E78_06670.
  3-(4-Hydroxyphenyl)pyruvate => Homogentisate. 3-(4-Hydroxyphenyl)pyruvate + Oxygen <=> Homogentisate + CO2 (R02521, EC 1.13.11.27). Catalysed by 4-hydroxyphenylpyruvate dioxygenase: hppD (C3E78_04555).
  2-Polyprenyl-6-methoxy-1,4-benzoquinone + S-Adenosyl-L-methionine <=> 2-Polyprenyl-3-methyl-6-methoxy-1,4-benzoquinone + S-Adenosyl-L-homocysteine (R08774). Catalysed by demethylmenaquinone methyltransferase / 2-methoxy-6-polyprenyl-1,4-benzoquinol methylase: C3E78_15600.
